Cytoskeleton organisation > microfilament network > actin polymerisation
Setaria viridis, MapMan bin assignment (PLAZA 5.0)

Identifier: 20.2.2
Parent bin: Cytoskeleton organisation > microfilament network
Child terms with annotated genes: Cytoskeleton organisation > microfilament network > actin polymerisation > Arp2/3 actin polymerization initiation complex (11); Cytoskeleton organisation > microfilament network > actin polymerisation > SCAR/WAVE ARP2/3-activating complex (12); Cytoskeleton organisation > microfilament network > actin polymerisation > profilin actin nucleation protein (4); Cytoskeleton organisation > microfilament network > actin polymerisation > fimbrin actin-crosslinking factor (3); Cytoskeleton organisation > microfilament network > actin polymerisation > villin actin-crosslinking factor (6); Cytoskeleton organisation > microfilament network > actin polymerisation > formin actin filament elongation factor activities (16); Cytoskeleton organisation > microfilament network > actin polymerisation > actin capping protein heterodimer (2); Cytoskeleton organisation > microfilament network > actin polymerisation > actin-depolymerizing factor (ADF) (10)

Cytoskeleton organisation > microfilament network > actin polymerisation > Arp2/3 actin polymerization initiation complex (11):
LOC117838051 LOC117841571 Sevir.9G224900 LOC117863268 LOC117846476 LOC117857950 LOC117860292 LOC117844979 LOC117853767 LOC117834206 LOC117860911

Cytoskeleton organisation > microfilament network > actin polymerisation > SCAR/WAVE ARP2/3-activating complex (12):
- LOC117838210 (SCAR-like protein 1)
- LOC117838593 (uncharacterized LOC117838593)
- LOC117839816 (protein PIR)
- LOC117844647 (uncharacterized LOC117844647)
- LOC117848550 (probable protein ABIL4)
- LOC117856232 (SCAR-like protein 2)
- LOC117856949 (probable protein ABIL1)
- LOC117856972 (probable protein ABIL5)
- LOC117856991 (probable cytosolic oligopeptidase A)
- LOC117857477 (putative protein ABIL2)
- LOC117857493 (probable protein ABIL3)
- LOC117860380 (probable protein NAP1)

Cytoskeleton organisation > microfilament network > actin polymerisation > profilin actin nucleation protein (4):
LOC117850490 LOC117853253 LOC117855288 LOC117857695

Cytoskeleton organisation > microfilament network > actin polymerisation > fimbrin actin-crosslinking factor (3):
- LOC117858317 (fimbrin-2)
- LOC117864640 (fimbrin-5)
- LOC117835859 (fimbrin-4)

Cytoskeleton organisation > microfilament network > actin polymerisation > villin actin-crosslinking factor (6):
LOC117853893, LOC117862701, LOC117835118, LOC117856692, LOC117865954, LOC117852238

Cytoskeleton organisation > microfilament network > actin polymerisation > formin actin filament elongation factor activities (16):
LOC117835629, LOC117836274, LOC117837426, LOC117844296, LOC117845017, LOC117845151, LOC117845335, LOC117848406, LOC117849405, LOC117855886, LOC117858880, LOC117860137, LOC117861254, LOC117861865, LOC117862561, LOC117863028

Cytoskeleton organisation > microfilament network > actin polymerisation > actin capping protein heterodimer (2):
LOC117842420, LOC117836259

Cytoskeleton organisation > microfilament network > actin polymerisation > actin-depolymerizing factor (ADF) (10):
- LOC117836238 (actin-depolymerizing factor 10)
- LOC117855984 (actin-depolymerizing factor 1)
- LOC117848097 (actin-depolymerizing factor 7)
- LOC117844943 (actin-depolymerizing factor 2)
- LOC117839307 (actin-depolymerizing factor 2)
- LOC117839374 (actin-depolymerizing factor 3)
- LOC117840690 (actin-depolymerizing factor 3)
- LOC117836453 (actin-depolymerizing factor 7)
- LOC117837663 (actin-depolymerizing factor 5)
- LOC117864801 (actin-depolymerizing factor 6)
